Organism: Duncaniella sp. C9, genome GCF_004803935.1 (Bacteroidota); 35 of 67 orthologous groups of one pathway present.

- DusA, tRNA-dihydrouridine synthase (COG0042; EC 1.3.1.91): E7745_RS05310 (WP_240740390.1, 305 aa), E7745_RS08275 (WP_123397995.1, 334 aa)
  (1) 5,6-dihydrouridine(20) in tRNA + NADP(+) = uridine(20) in tRNA + NADPH + H(+). (2) 5,6-dihydrouridine(20) in tRNA + NAD(+) = uridine(20) in tRNA + NADH + H(+)
- MiaA, tRNA A37 N6-isopentenylltransferase MiaA (COG0324; EC 2.5.1.75): E7745_RS01285 (WP_107032144.1, 306 aa), E7745_RS11520 (WP_136408852.1, 308 aa)
  adenosine(37) in tRNA + dimethylallyl diphosphate = N(6)-dimethylallyladenosine(37) in tRNA + diphosphate
- MiaB, tRNA A37 methylthiotransferase MiaB (COG0621; EC 2.8.4.3): E7745_RS07450 (WP_136408567.1, 442 aa), E7745_RS10845 (WP_124075625.1, 442 aa), E7745_RS12930 (WP_107031337.1, 446 aa)
  N(6)-dimethylallyladenosine(37) in tRNA + (sulfur carrier)-SH + AH2 + 2 S-adenosyl-L-methionine = 2-methylsulfanyl-N(6)-dimethylallyladenosine(37) in tRNA + (sulfur carrier)-H + 5'-deoxyadenosine + L-methionine + A + S-adenosyl-L-homocysteine + 2 H(+)
- TsaB, tRNA A37 threonylcarbamoyladenosine modification protein TsaB (COG1214): E7745_RS07560 (WP_107031543.1, 232 aa)
- TsaC, tRNA A37 threonylcarbamoyladenosine synthetase subunit TsaC/SUA5/YrdC (COG0009; EC 2.7.7.87): E7745_RS07830 (WP_107031594.1, 208 aa), E7745_RS11450 (WP_172480306.1, 187 aa)
  L-threonine + hydrogencarbonate + ATP = L-threonylcarbamoyladenylate + diphosphate + H2O
- TsaD, tRNA A37 threonylcarbamoyltransferase TsaD (COG0533; EC 2.3.1.234): E7745_RS00915 (WP_107032849.1, 338 aa)
  L-threonylcarbamoyladenylate + adenosine(37) in tRNA = N(6)-L-threonylcarbamoyladenosine(37) in tRNA + AMP + H(+)
- TsaE, tRNA A37 threonylcarbamoyladenosine biosynthesis protein TsaE (COG0802): E7745_RS01625 (WP_107032234.1, 145 aa)
- TcdA, tRNA A37 threonylcarbamoyladenosine dehydratase (COG1179): E7745_RS04875 (WP_123398804.1, 258 aa)
- TrmB, tRNA G46 N7-methylase TrmB (COG0220; EC 2.1.1.33): E7745_RS03550 (WP_107031057.1, 250 aa)
  guanosine(46) in tRNA + S-adenosyl-L-methionine = N(7)-methylguanosine(46) in tRNA + S-adenosyl-L-homocysteine
- TrmD, tRNA G37 N-methylase TrmD (COG0336; EC 2.1.1.228): E7745_RS03220 (WP_107033362.1, 227 aa)
  guanosine(37) in tRNA + S-adenosyl-L-methionine = N(1)-methylguanosine(37) in tRNA + S-adenosyl-L-homocysteine + H(+)
- MnmA, tRNA U34 2-thiouridine synthase MnmA/TrmU, contains the PP-loop ATPase domain (COG0482; EC 2.8.1.13): E7745_RS02135 (WP_107032483.1, 358 aa)
  S-sulfanyl-L-cysteinyl-[protein] + uridine(34) in tRNA + AH2 + ATP = 2-thiouridine(34) in tRNA + L-cysteinyl-[protein] + A + AMP + diphosphate + H(+)
- MnmE, tRNA U34 5-carboxymethylaminomethyl modifying GTPase MnmE/TrmE (COG0486): E7745_RS11790 (WP_240740308.1, 490 aa)
- MnmG, tRNA U34 5-carboxymethylaminomethyl modifying enzyme MnmG/GidA (COG0445): E7745_RS03165 (WP_136408291.1, 626 aa)
- PcnB, tRNA nucleotidyltransferase/poly(A) polymerase (COG0617; EC 2.7.7.72): E7745_RS05240 (WP_136408442.1, 479 aa)
  a tRNA precursor + 2 CTP + ATP = a tRNA with a 3' CCA end + 3 diphosphate
- QueA, S-adenosylmethionine:tRNA-ribosyltransferase-isomerase (queuine synthetase) (COG0809; EC 2.4.99.17): E7745_RS00970 (WP_136408112.1, 410 aa), E7745_RS08345 (WP_107032521.1, 350 aa)
  7-aminomethyl-7-carbaguanosine(34) in tRNA + S-adenosyl-L-methionine = epoxyqueuosine(34) in tRNA + adenine + L-methionine + 2 H(+)
- QueC, 7-cyano-7-deazaguanine synthase (queuosine biosynthesis) (COG0603; EC 6.3.4.20): E7745_RS13280 (WP_107031275.1, 215 aa)
  7-carboxy-7-carbaguanine + NH4(+) + 2 ATP = 7-cyano-7-carbaguanine + 2 AMP + 2 diphosphate + 2 H(+)
- QueD, 6-pyruvoyl-tetrahydropterin synthase (COG0720; EC 4.1.2.50): E7745_RS05235 (WP_136408441.1, 111 aa)
  7,8-dihydroneopterin 3'-triphosphate + H2O = 6-carboxy-5,6,7,8-tetrahydropterin + triphosphate + acetaldehyde + 2 H(+)
- QueE, 7-carboxy-7-deazaguanine synthase NrdG/QueE (COG0602; EC:4.3.99.3): E7745_RS05230 (WP_136408440.1, 193 aa), E7745_RS11355 (WP_107030981.1, 158 aa)
  6-carboxy-5,6,7,8-tetrahydropterin + H(+) = 7-carboxy-7-carbaguanine + NH4(+)
- QueFC, NADPH-dependent 7-cyano-7-deazaguanine reductase QueF, C-terminal domain (COG0780; EC 1.7.1.13): E7745_RS13275 (WP_136409021.1, 156 aa)
  7-aminomethyl-7-carbaguanine + 2 NADP(+) = 7-cyano-7-carbaguanine + 2 NADPH + 3 H(+)
- QueG, Epoxyqueuosine reductase QueG (queuosine biosynthesis) (COG1600; EC 1.17.99.6): E7745_RS00250 (WP_136408040.1, 222 aa), E7745_RS02645 (WP_136408248.1, 334 aa)
  epoxyqueuosine(34) in tRNA + AH2 = queuosine(34) in tRNA + A + H2O
- SpoU, tRNA G18 (ribose-2'-O)-methylase SpoU (COG0566; EC 2.1.1.34): E7745_RS07550 (WP_136408574.1, 251 aa), E7745_RS09955 (WP_107031916.1, 177 aa), E7745_RS10600 (WP_123399860.1, 254 aa), E7745_RS12650 (WP_107032895.1, 267 aa)
  guanosine(18) in tRNA + S-adenosyl-L-methionine = 2'-O-methylguanosine(18) in tRNA + S-adenosyl-L-homocysteine + H(+)
- TadA, tRNA(Arg) A34 adenosine deaminase TadA (COG0590; EC 3.5.4.33): E7745_RS13315 (WP_107031269.1, 149 aa)
  adenosine(34) in tRNA + H2O + H(+) = inosine(34) in tRNA + NH4(+)
- RluF, tRNA(Tyr)-35 pseudouridylate synthase RluF (COG1187): E7745_RS12770 (WP_136408988.1, 521 aa)
- Tgt, Queuine/archaeosine tRNA-ribosyltransferase (COG0343; EC 2.4.2.29): E7745_RS05075 (WP_107031847.1, 376 aa)
  7-aminomethyl-7-carbaguanine + guanosine(34) in tRNA = 7-aminomethyl-7-carbaguanosine(34) in tRNA + guanine
- TilS, tRNA(Ile)-lysidine synthase TilS/MesJ or tRNA-C32 2-thiocytidine synthase TtcA (COG0037; EC 6.3.4.19;EC 2.8.1.-): E7745_RS10670 (WP_123398902.1, 450 aa)
  cytidine(34) in tRNA(Ile2) + L-lysine + ATP = lysidine(34) in tRNA(Ile2) + AMP + diphosphate + H(+)
- Trm4, tRNA-C34 or C48 C5-methylase Trm4/Trm9 (COG0144; EC:2.1.1.229;EC 2.1.1.-): E7745_RS03225 (WP_136408298.1, 465 aa)
  5-(carboxymethyl)uridine(34) in tRNA + S-adenosyl-L-methionine = 5-(2-methoxy-2-oxoethyl)uridine(34) in tRNA + S-adenosyl-L-homocysteine
- TrmA, tRNA/tmRNA/rRNA uracil-C5-methylase, TrmA/RlmC/RlmD family (COG2265; EC 2.1.1.35;EC 2.1.1.189;EC 2.1.1.190): E7745_RS07555 (WP_160680961.1, 371 aa), E7745_RS10575 (WP_107031421.1, 471 aa)
  uridine(54) in tRNA + S-adenosyl-L-methionine = 5-methyluridine(54) in tRNA + S-adenosyl-L-homocysteine + H(+); uridine(747) in 23S rRNA + S-adenosyl-L-methionine = 5-methyluridine(747) in 23S rRNA + S-adenosyl-L-homocysteine + H(+); uridine(1939) in 23S rRNA + S-adenosyl-L-methionine = 5-methyluridine(1939) in 23S rRNA + S-adenosyl-L-homocysteine + H(+)
- Dcm, tRNA-C38 C5-methylase DNMT2/TRDMT1 (COG0270; EC 2.1.1.204): E7745_RS04285 (WP_107032364.1, 425 aa), E7745_RS07960 (WP_136408601.1, 531 aa), E7745_RS11875 (WP_136408884.1, 434 aa), E7745_RS12410 (WP_168182134.1, 406 aa)
  cytidine(38) in tRNA + S-adenosyl-L-methionine = 5-methylcytidine(38) in tRNA + S-adenosyl-L-homocysteine + H(+)
- TapT, tRNA-U47 aminocarboxypropyltransferase TapT (COG1187; EC:2.5.1.25): E7745_RS12770 (WP_136408988.1, 521 aa)
  a uridine in tRNA + S-adenosyl-L-methionine = a 3-[(3S)-3-amino-3-carboxypropyl]uridine in tRNA + S-methyl-5'-thioadenosine + H(+)
- TrmN6, tRNA1(Val) A37 N6-methylase TrmN6 (COG4123; EC 2.1.1.223): E7745_RS10585 (WP_136408807.1, 237 aa)
  adenosine(37) in tRNA1(Val) + S-adenosyl-L-methionine = N(6)-methyladenosine(37) in tRNA1(Val) + S-adenosyl-L-homocysteine + H(+)
- TrmR, tRNA 5-hydroxyU34 O-methylase TrmR/YrrM (COG4122; EC 2.1.1.-): E7745_RS03415 (WP_123399589.1, 210 aa)
- Trm14, tRNA-G6 N2-methylase Trm14 (COG0116; EC 2.1.1.256): E7745_RS01090 (WP_107032112.1, 522 aa)
  guanosine(6) in tRNA + S-adenosyl-L-methionine = N(2)-methylguanosine(6) in tRNA + S-adenosyl-L-homocysteine + H(+)
- TruA, tRNA-U38,U39,U40 pseudouridine synthase TruA (COG0101; EC 5.4.99.12): E7745_RS01065 (WP_136408121.1, 243 aa)
  uridine(38/39/40) in tRNA = pseudouridine(38/39/40) in tRNA
- TruB, tRNA-U55 pseudouridine synthase TruB (COG0130; EC 5.4.99.25): E7745_RS08340 (WP_107032520.1, 241 aa)
  uridine(55) in tRNA = pseudouridine(55) in tRNA
- Tyw1, Wyosine [tRNA(Phe)-imidazoG37] synthetase (COG0731; EC 4.1.3.44): E7745_RS03180 (WP_123398734.1, 259 aa)
  N(1)-methylguanosine(37) in tRNA(Phe) + pyruvate + S-adenosyl-L-methionine = 4-demethylwyosine(37) in tRNA(Phe) + 5'-deoxyadenosine + L-methionine + CO2 + H2O
Not found in this genome: MiaE (COG4445), Bud32 (COG3642), Pcc1 (COG2892), Trm11 (COG1041), MnmC (COG4121), CCA1 (COG1746), Cgi121 (COG1617), Gcd14 (COG2519), Pus10 (COG1258), SEN2 (COG1676), SelU (COG2603), Tan1 (COG1818), Thg1 (COG4021), TiaS (COG1571), TmcA (COG1444), TmcAL (COG1323), Trl1 (COG5324), Trm5 (COG2520), Trm7 (COG0293), TrmFO (COG1206), TrmJ (COG0565), CmoB (COG0500), CmoM (COG2227), TrmK (COG2384), TrmL (COG0219), TrmO (COG1720), TrmY (COG1901), Trm1 (COG1867), Trm10 (COG2419), TruD (COG0585), Tyw3 (COG1590),  (COG2117)

Pathway or system: tRNA modification.
